One subsystem of Path2Models BMID000000141350, a genome-scale metabolic model of Serratia sp. AS12: 4 reactions and 4 genes.
The model assigns no subsystems; reactions are grouped by the KEGG pathway of their KEGG reaction, so a group may be only a fragment of its pathway. Arrows are two-way because the pipeline did not curate directions.

- H(+) + NADH(2-) + trans-3-Chloroallyl aldehyde <=> 3-chloroprop-2-en-1-ol + NAD(+) in the intracellular. trans-3-Chloro-2-propene-1-ol:NAD+ oxidoreductase (EC 1.1.1.1), encoded by SerAS12_1526 or SerAS12_2383 or SerAS12_2735. KEGG R05233.
- H(+) + NADH(2-) + cis-3-Chloroallyl aldehyde <=> cis-3-chloroprop-2-en-1-ol + NAD(+) in the intracellular. cis-3-chloro-2-propene-1-ol:NAD+ oxidoreductase (EC 1.1.1.1), encoded by SerAS12_1526 or SerAS12_2383 or SerAS12_2735. KEGG R05234.
- 4 H(+) + 3 Cl(-) + glyoxylate + NAD(+) <=> H(+) + NADH(2-) + trichloroethene + H2O + dioxygen in the intracellular. toluene dioxygenase (EC 1.14.12.11), encoded by SerAS12_4176. KEGG R09151.
- 5 H(+) + 2 formate + 3 Cl(-) + NAD(+) <=> H(+) + NADH(2-) + trichloroethene + 2 H2O + dioxygen in the intracellular. toluene dioxygenase (EC 1.14.12.11), encoded by SerAS12_4176. KEGG R09152.

Genes: SerAS12_1526, SerAS12_2383, SerAS12_2735, SerAS12_4176

Subsystem: Chloroalkane and chloroalkene degradation